Organism: Arabidopsis halleri
Source: PlantRegMap
Method: promoter scan with the factor's binding motif, no further support

Genes with the motif in their promoter (284):
Araha.6900s0006, Araha.61505s0001, Araha.13311s0004, Araha.1415s0001, Araha.6551s0002, Araha.0890s0008, Araha.36753s0001, Araha.30054s0002, Araha.1946s0001, Araha.27810s0004, Araha.2991s0008, Araha.20765s0003, Araha.2759s0007, Araha.5007s0002, Araha.16265s0003, Araha.20726s0001, Araha.10294s0017, Araha.5856s0001, Araha.7832s0001, Araha.4309s0012, Araha.0854s0004, Araha.22349s0002, Araha.11756s0141, Araha.7272s0003, Araha.13610s0001,
Araha.8703s0005, Araha.23363s0006, Araha.4200s0002, Araha.1744s0016, Araha.29475s0001, Araha.0138s0033, Araha.5644s0004, Araha.18284s0001, Araha.7389s0006, Araha.11756s0142, Araha.20637s0002, Araha.16225s0003, Araha.43982s0001, Araha.26347s0003, Araha.11756s0343, Araha.2389s0020, Araha.14376s0005, Araha.1159s0010, Araha.11756s0176, Araha.71984s0001, Araha.5510s0003, Araha.8233s0001, Araha.19708s0003, Araha.2133s0009, Araha.3093s0009,
Araha.1421s0003, Araha.45058s0001, Araha.47042s0002, Araha.11756s0213, Araha.12263s0006, Araha.7961s0004, Araha.11756s0217, Araha.7451s0003, Araha.0393s0006, Araha.4531s0004, Araha.7223s0003, Araha.15276s0002, Araha.7999s0007, Araha.3789s0002, Araha.17470s0011, Araha.4590s0005, Araha.20713s0003, Araha.14721s0001, Araha.0650s0002, Araha.18756s0013, Araha.14169s0016, Araha.14007s0008, Araha.10072s0006, Araha.65136s0001, Araha.13266s0003,
Araha.11828s0006, Araha.3105s0027, Araha.41952s0001, Araha.0656s0011, Araha.6032s0011, Araha.25486s0002, Araha.19929s0001, Araha.24247s0003, Araha.11756s0105, Araha.18948s0003, Araha.4531s0022, Araha.32656s0001, Araha.9974s0006, Araha.16574s0004, Araha.44697s0001, Araha.9881s0001, Araha.3969s0003, Araha.3105s0007, Araha.22758s0003, Araha.11756s0423, Araha.5635s0003, Araha.13212s0001, Araha.33882s0001, Araha.14933s0007, Araha.0971s0022,
Araha.15540s0002, Araha.13920s0012, Araha.1101s0005, Araha.14088s0003, Araha.24198s0004, Araha.1252s0002, Araha.43051s0001, Araha.2717s0004, Araha.11756s0417, Araha.25362s0001, Araha.11756s0143, Araha.3867s0002, Araha.12348s0006, Araha.18459s0011, Araha.0064s0001, Araha.11756s0253, Araha.5777s0003, Araha.48336s0004, Araha.0689s0018, Araha.12348s0007, Araha.35175s0001, Araha.26942s0011, Araha.13055s0003, Araha.11756s0094, Araha.10499s0004,
Araha.6365s0016, Araha.10160s0001, Araha.19157s0015, Araha.3806s0002, Araha.0310s0003, Araha.15432s0001, Araha.3323s0006, Araha.45365s0001, Araha.10522s0003, Araha.12215s0006, Araha.2297s0001, Araha.10586s0003, Araha.0152s0004, Araha.10976s0018, Araha.2114s0002, Araha.28595s0001, Araha.12285s0010, Araha.10683s0004, Araha.29887s0001, Araha.8967s0006, Araha.4625s0002, Araha.44535s0002, Araha.48580s0001, Araha.3726s0001, Araha.5777s0002,
Araha.66354s0001, Araha.4881s0005, Araha.2549s0012, Araha.10825s0007, Araha.3950s0002, Araha.6131s0002, Araha.9442s0005, Araha.58980s0001, Araha.1832s0003, Araha.5185s0003, Araha.3975s0017, Araha.68593s0001, Araha.32622s0001, Araha.27173s0002, Araha.17420s0009, Araha.8306s0004, Araha.4629s0010, Araha.2271s0002, Araha.9540s0002, Araha.4619s0002, Araha.25099s0003, Araha.2296s0007, Araha.3499s0004, Araha.0550s0011, Araha.15691s0002,
Araha.2716s0007, Araha.19350s0006, Araha.1995s0001, Araha.3405s0003, Araha.7767s0009, Araha.1773s0005, Araha.2847s0004, Araha.29772s0001, Araha.5927s0001, Araha.6604s0006, Araha.2933s0007, Araha.11242s0009, Araha.3495s0010, Araha.1832s0001, Araha.5488s0001, Araha.11756s0065, Araha.10415s0010, Araha.27096s0005, Araha.7496s0001, Araha.37046s0002, Araha.41332s0002, Araha.9062s0004, Araha.33986s0005, Araha.13532s0010, Araha.0173s0018,
Araha.7647s0004, Araha.31673s0002, Araha.34090s0001, Araha.19488s0001, Araha.29831s0003, Araha.4538s0014, Araha.8092s0012, Araha.53589s0001, Araha.6923s0002, Araha.1421s0015, Araha.11756s0051, Araha.3282s0008, Araha.8356s0003, Araha.11756s0304, Araha.1496s0001, Araha.11756s0104, Araha.7551s0007, Araha.16597s0007, Araha.46798s0001, Araha.23215s0002, Araha.11756s0344, Araha.3189s0001, Araha.4910s0003, Araha.25168s0001, Araha.17470s0010,
Araha.11756s0412, Araha.1806s0001, Araha.3362s0021, Araha.3367s0002, Araha.8490s0003, Araha.2611s0006, Araha.5540s0016, Araha.5814s0003, Araha.26452s0001, Araha.20565s0004, Araha.4200s0009, Araha.21828s0004, Araha.2965s0003, Araha.44817s0004, Araha.17389s0002, Araha.33049s0003, Araha.29023s0003, Araha.3950s0001, Araha.17342s0001, Araha.5421s0003, Araha.2219s0001, Araha.1773s0006, Araha.11756s0123, Araha.18948s0002, Araha.0971s0021,
Araha.0728s0002, Araha.6744s0001, Araha.4027s0016, Araha.3867s0001, Araha.3696s0026, Araha.0971s0011, Araha.10683s0003, Araha.11756s0438, Araha.12648s0005, Araha.27646s0003, Araha.3578s0007, Araha.10709s0005, Araha.7197s0002, Araha.10072s0007, Araha.2296s0006, Araha.0632s0031, Araha.1654s0001, Araha.2138s0006, Araha.8772s0001, Araha.6249s0005, Araha.6729s0006, Araha.8092s0009, Araha.10564s0002, Araha.30893s0003, Araha.25866s0003,
Araha.2114s0001, Araha.31673s0018, Araha.31503s0004, Araha.4954s0004, Araha.46353s0002, Araha.4235s0025, Araha.27173s0003, Araha.12521s0002, Araha.28820s0003

Regulon: Araha.1545s0017 targets
